MapMan bin: RNA processing > pre-mRNA splicing > U2-type-intron-specific major spliceosome > U4/U6 small nuclear ribonucleoprotein particle (snRNP) > protein factor (PRPF4)
Species: Brassica oleracea
Database: MapMan bin assignment (PLAZA 5.0)
Identifier: 16.2.1.3.2
Parent bin: RNA processing > pre-mRNA splicing > U2-type-intron-specific major spliceosome > U4/U6 small nuclear ribonucleoprotein particle (snRNP)

Genes assigned to this bin (2):
- BolC4t21916H
- BolC4t28406H
